Cellular respiration > oxidative phosphorylation > NADH dehydrogenase complex > module P (proton translocation) > component ND4L/NQO11
Lotus japonicus, MapMan bin assignment (MapMan store resource 543)

Identifier: 2.4.1.3.5
Parent bin: Cellular respiration > oxidative phosphorylation > NADH dehydrogenase complex > module P (proton translocation)

Genes assigned to this bin (1):
- nad4L (NADH dehydrogenase subunit 4L)
